Protein modification > lipidation > Cys-linked prenylation
Acer truncatum, MapMan bin assignment (PLAZA 5.0)

Identifier: 18.3.2
Parent bin: Protein modification > lipidation
Child terms with annotated genes: Protein modification > lipidation > Cys-linked prenylation > type-I protein prenyltransferase heterodimer (5); Protein modification > lipidation > Cys-linked prenylation > farnesyl-L-cysteine lyase (FLCY) (1)

Protein modification > lipidation > Cys-linked prenylation > type-I protein prenyltransferase heterodimer (5):
Atru.chr6.2298, Atru.chr12.463, Atru.chr12.485, Atru.chr3.1532, Atru.chr3.1535

Protein modification > lipidation > Cys-linked prenylation > farnesyl-L-cysteine lyase (FLCY) (1):
- Atru.chr4.988
